EMBL GEMs Bifidobacterium reuteri DSM 23975: Histidine metabolism
Organism: Bifidobacterium reuteri DSM 23975
10 reactions and 9 genes.
The model file names no subsystems; reactions are grouped by the subsystem or pathway that their identifiers have in BiGG, VMH, KEGG or MetaCyc, so a group may be only a fragment of its pathway.

1. Phosphoribosylpyrophosphate synthetase, EC 2.7.6.1
   ATP + Alpha-D-Ribose 5-phosphate ⇌ AMP + H+ + 5-Phospho-alpha-D-ribose 1-diphosphate  (cytosol)
   Genes: WP_044088502.1

2. ATP phosphoribosyltransferase, EC 2.4.2.17
   ATP + 5-Phospho-alpha-D-ribose 1-diphosphate → Diphosphate + 1-(5-Phosphoribosyl)-ATP  (cytosol)
   Genes: WP_044090244.1

3. Phosphoribosyl-ATP pyrophosphatase, EC 3.6.1.31
   H2O + 1-(5-Phosphoribosyl)-ATP → H+ + Diphosphate + 1-(5-Phosphoribosyl)-AMP  (cytosol)
   Genes: WP_044090243.1

4. Phosphoribosyl-AMP cyclohydrolase, EC 3.5.4.19
   H2O + 1-(5-Phosphoribosyl)-AMP → 1-(5-Phosphoribosyl)-5-[(5-phosphoribosylamino)methylideneamino]imidazole-4-carboxamide  (cytosol)
   Genes: WP_044090261.1

5. 1-(5-phosphoribosyl)-5-[(5-phosphoribosylamino)methylideneamino)imidazole-4-carboxamide isomerase, EC 5.3.1.16
   1-(5-Phosphoribosyl)-5-[(5-phosphoribosylamino)methylideneamino]imidazole-4-carboxamide ⇌ 5-[(5-phospho-1-deoxyribulos-1-ylamino)methylideneamino]-1-(5-phosphoribosyl)imidazole-4-carboxamide  (cytosol)
   Genes: WP_044088756.1

6. Imidazole-glycerol-3-phosphate synthase, EC 4.1.3.-
   L-Glutamine + 5-[(5-phospho-1-deoxyribulos-1-ylamino)methylideneamino]-1-(5-phosphoribosyl)imidazole-4-carboxamide → 5-Amino-1-(5-Phospho-D-ribosyl)imidazole-4-carboxamide + D-erythro-1-(Imidazol-4-yl)glycerol 3-phosphate + L-Glutamate + H+  (cytosol)
   Genes: WP_044090221.1

7. Imidazoleglycerol-phosphate dehydratase, EC 4.2.1.19
   D-erythro-1-(Imidazol-4-yl)glycerol 3-phosphate → H2O + 3-(Imidazol-4-yl)-2-oxopropyl phosphate  (cytosol)
   Genes: WP_044088753.1

8. Histidinol-phosphate transaminase, EC 2.6.1.9
   L-Glutamate + 3-(Imidazol-4-yl)-2-oxopropyl phosphate → 2-Oxoglutarate + L-Histidinol phosphate  (cytosol)
   Genes: WP_044088752.1 or WP_044089863.1

9. Histidinol-phosphatase, EC 3.1.3.15
   H2O + L-Histidinol phosphate → L-Histidinol + Phosphate  (cytosol)

10. Histidinol dehydrogenase, EC 1.1.1.23
   H2O + L-Histidinol + 2 NAD+ → 3 H+ + L-Histidine + 2 NADH  (cytosol)

Genes: WP_044090244.1, WP_044088752.1, WP_044089863.1, WP_044090221.1, WP_044088753.1, WP_044090261.1, WP_044090243.1, WP_044088756.1, WP_044088502.1